A KEGG organism pathway
Organism: Allostella vacuolata (Prokaryotes > Bacteria > Alphaproteobacteria > Allostella)
Genes are placed on KEGG's reference pathway by orthology. The organism may not use every step.

[Reaction sequence 1]
1. Propanoyl-CoA => (S)-Methylmalonyl-CoA. ATP + Propanoyl-CoA + HCO3- <=> ADP + Orthophosphate + (S)-Methylmalonyl-CoA (R01859, EC 6.4.1.3). Catalysed by propionyl-CoA carboxylase alpha subunit: pccA (STVA_39250); propionyl-CoA carboxylase beta subunit: STVA_39270.
2. (S)-Methylmalonyl-CoA => (R)-Methylmalonyl-CoA. (R)-Methylmalonyl-CoA <=> (S)-Methylmalonyl-CoA (R02765, EC 5.1.99.1). Catalysed by methylmalonyl-CoA/ethylmalonyl-CoA epimerase: STVA_28600.
3. (R)-Methylmalonyl-CoA <=> Succinyl-CoA (R00833, EC 5.4.99.2). Catalysed by methylmalonyl-CoA mutase: STVA_45480.

[Reaction sequence 2 (genes listed for only part of it)]
1. Acetyl-CoA => Acetoacetyl-CoA. 2 Acetyl-CoA <=> CoA + Acetoacetyl-CoA (R00238, EC 2.3.1.16, 2.3.1.9). Catalysed by acetyl-CoA C-acetyltransferase: STVA_14250, STVA_43470, atoB (STVA_02070), STVA_17790, STVA_32600.
2. Acetoacetyl-CoA => (R)-3-Hydroxybutanoyl-CoA. (R)-3-Hydroxybutanoyl-CoA + NADP+ <=> Acetoacetyl-CoA + NADPH + H+ (R01977, EC 1.1.1.36). Catalysed by acetoacetyl-CoA reductase: STVA_02060.
3. (R)-3-Hydroxybutanoyl-CoA => Crotonoyl-CoA. (R)-3-Hydroxybutanoyl-CoA <=> Crotonoyl-CoA + H2O (R03027, EC 4.2.1.55). Catalysed by 3-hydroxybutyryl-CoA dehydratase: phaJ (STVA_52540).
4. Crotonoyl-CoA => (2S)-Ethylmalonyl-CoA. Reaction R09291. No gene is listed for this step.
5. (2S)-Ethylmalonyl-CoA <=> (2R)-Ethylmalonyl-CoA (R09979, EC 5.1.99.1). Catalysed by methylmalonyl-CoA/ethylmalonyl-CoA epimerase: STVA_28600.
6. (2R)-Ethylmalonyl-CoA => (2S)-Methylsuccinyl-CoA. Reaction R09292. No gene is listed for this step.
7. (2S)-Methylsuccinyl-CoA => 2-Methylfumaryl-CoA. (2S)-Methylsuccinyl-CoA + Electron-transferring flavoprotein <=> 2-Methylfumaryl-CoA + Reduced electron-transferring flavoprotein (R09293, EC 1.3.8.12). Catalysed by (2S)-methylsuccinyl-CoA dehydrogenase: STVA_50710.
8. 2-Methylfumaryl-CoA => L-erythro-3-Methylmalyl-CoA. Reaction R05076. No gene is listed for this step.
9. L-erythro-3-Methylmalyl-CoA => Propanoyl-CoA + Glyoxylate. Reaction R00934. No gene is listed for this step.
10. Glyoxylate <=> L-Malyl-CoA. Reaction R00473. No gene is listed for this step.
11. L-Malyl-CoA => (S)-Malate. Reaction R10612. No gene is listed for this step.
12. From the product of step 9: Propanoyl-CoA => (S)-Methylmalonyl-CoA. Reaction R01859 (pccA, STVA_39270), as in step 1 of reaction sequence 1.
13. (S)-Methylmalonyl-CoA => (R)-Methylmalonyl-CoA. Reaction R02765 (STVA_28600), as in step 2 of reaction sequence 1.
14. (R)-Methylmalonyl-CoA => Succinyl-CoA. Reaction R00833 (STVA_45480), as in step 3 of reaction sequence 1.

[Reaction sequence 3 (genes listed for only part of it)]
1. Acetyl-CoA + Oxaloacetate <=> Citrate. Citrate + CoA <=> Acetyl-CoA + H2O + Oxaloacetate (R00351, EC 2.3.3.1). Catalysed by citrate synthase: STVA_35680, gltA (STVA_29000), STVA_41240.
2. Citrate <=> cis-Aconitate. Citrate <=> cis-Aconitate + H2O (R01325, EC 4.2.1.3). Catalysed by aconitate hydratase: STVA_00470.
3. cis-Aconitate <=> Isocitrate. Isocitrate <=> cis-Aconitate + H2O (R01900, EC 4.2.1.3). Catalysed by aconitate hydratase: STVA_00470.
4. Isocitrate => Glyoxylate. Reaction R00479. No gene is listed for this step.
5. Acetyl-CoA + Glyoxylate <=> (S)-Malate. (S)-Malate + CoA <=> Acetyl-CoA + H2O + Glyoxylate (R00472, EC 2.3.3.9). Catalysed by malate synthase: STVA_16220.
6. (S)-Malate <=> Oxaloacetate. (S)-Malate + NAD+ <=> Oxaloacetate + NADH + H+ (R00342, EC 1.1.1.37). Catalysed by malate dehydrogenase: mdh (STVA_48050).

[Further reactions]
  2-Phosphoglycolate => Glycolate. 2-Phosphoglycolate + H2O <=> Glycolate + Orthophosphate (R01334, EC 3.1.3.18). Catalysed by phosphoglycolate phosphatase: STVA_39290, cbbZ (STVA_12820), STVA_29400, STVA_54820.
  Glycolate + Oxygen <=> Glyoxylate + Hydrogen peroxide (R00475, EC 1.1.3.15). Catalysed by glycolate dehydrogenase FAD-linked subunit: STVA_10800; glycolate dehydrogenase FAD-binding subunit: STVA_10810; glycolate dehydrogenase iron-sulfur subunit: STVA_10820.
  Hydrogen peroxide => Oxygen. 2 Hydrogen peroxide <=> Oxygen + 2 H2O (R00009, EC 1.11.1.6). Catalysed by catalase: katE (STVA_23490), STVA_08420.
  Glyoxylate + L-Glutamate => 2-Oxoglutarate + Glycine. Glycine + 2-Oxoglutarate <=> Glyoxylate + L-Glutamate (R00372, EC 2.6.1.44). Catalysed by alanine-glyoxylate transaminase / serine-glyoxylate transaminase / serine-pyruvate transaminase: STVA_24510, STVA_13320.
  Glyoxylate => Glycine. L-Alanine + Glyoxylate <=> Pyruvate + Glycine (R00369, EC 2.6.1.44). Catalysed by alanine-glyoxylate transaminase / serine-glyoxylate transaminase / serine-pyruvate transaminase: STVA_24510, STVA_13320.
  Glycine => L-Serine. 5,10-Methylenetetrahydrofolate + Glycine + H2O <=> Tetrahydrofolate + L-Serine (R00945, EC 2.1.2.1). Catalysed by glycine hydroxymethyltransferase: glyA_2 (STVA_31180), glyA_1 (STVA_11760).
  L-Serine + Glyoxylate <=> Hydroxypyruvate + Glycine (R00588, EC 2.6.1.45). Catalysed by alanine-glyoxylate transaminase / serine-glyoxylate transaminase / serine-pyruvate transaminase: STVA_24510, STVA_13320.
  Hydroxypyruvate => D-Glycerate. D-Glycerate + NAD+ <=> Hydroxypyruvate + NADH + H+ (R01388, EC 1.1.1.26, 1.1.1.81). Catalysed by glyoxylate reductase: STVA_03500; glyoxylate/hydroxypyruvate reductase: STVA_49260, STVA_51000, STVA_11750.
  Hydroxypyruvate => D-Glycerate. D-Glycerate + NADP+ <=> Hydroxypyruvate + NADPH + H+ (R01392, EC 1.1.1.79, 1.1.1.81). Catalysed by glyoxylate/hydroxypyruvate reductase: STVA_49260, STVA_51000, STVA_11750.
  Glycine => Ammonia. Glycine + Tetrahydrofolate + NAD+ <=> 5,10-Methylenetetrahydrofolate + Ammonia + CO2 + NADH + H+ (R01221, EC 1.4.1.27). Catalysed by glycine cleavage system P protein (glycine dehydrogenase) subunit 1: gcvPA (STVA_54510); glycine cleavage system P protein (glycine dehydrogenase) subunit 2: STVA_54520; dihydrolipoyl dehydrogenase: STVA_29260, STVA_35040, STVA_48000; glycine cleavage system T protein (aminomethyltransferase): gcvT2 (STVA_54490); glycine cleavage system H protein: gcvH (STVA_54500).
  Formate <=> CO2. Formate + NAD+ <=> H+ + CO2 + NADH (R00519, EC 1.17.1.9). Catalysed by formate dehydrogenase major subunit: fdsA (STVA_04100); formate dehydrogenase iron-sulfur subunit: fdsB (STVA_04090); formate dehydrogenase subunit delta: STVA_04120; formate dehydrogenase subunit gamma: fdsG (STVA_04080).
  Oxalate => Oxalyl-CoA. ATP + Oxalate + CoA <=> AMP + Diphosphate + Oxalyl-CoA (R01558, EC 6.2.1.8). Catalysed by oxalate---CoA ligase: STVA_02120.
  Glycolate <=> Glyoxylate. Glycolate + NADP+ <=> Glyoxylate + NADPH + H+ (R00465, EC 1.1.1.79). Catalysed by glyoxylate/hydroxypyruvate reductase: STVA_49260, STVA_51000, STVA_11750.
  Glycolate => Glyoxylate. Glycolate + Acceptor <=> Glyoxylate + Reduced acceptor (R00476, EC 1.1.99.14). Catalysed by glycolate dehydrogenase FAD-linked subunit: STVA_10800; glycolate dehydrogenase FAD-binding subunit: STVA_10810; glycolate dehydrogenase iron-sulfur subunit: STVA_10820.
  Glycolate <=> Glyoxylate. Glycolate + NAD+ <=> Glyoxylate + NADH + H+ (R00717, EC 1.1.1.26). Catalysed by glyoxylate reductase: STVA_03500.
  L-Glutamate => L-Glutamine. ATP + L-Glutamate + Ammonia <=> ADP + Orthophosphate + L-Glutamine (R00253, EC 6.3.1.2). Catalysed by glutamine synthetase: STVA_19580, STVA_50730, STVA_22650, STVA_30020, glnT (STVA_53790).
  D-Glycerate => 2-Phospho-D-glycerate. D-Glycerate + ATP <=> 2-Phospho-D-glycerate + ADP (R08572, EC 2.7.1.165). Catalysed by glycerate 2-kinase: STVA_12650.
  Acetate => Acetyl-CoA. ATP + Acetate + CoA <=> AMP + Diphosphate + Acetyl-CoA (R00235, EC 6.2.1.1). Catalysed by acetyl-CoA synthetase: acsA_2 (STVA_50650), acs_2 (STVA_16800), acsA_1 (STVA_40090).
  N-Formylderivatives => Formate. L-Formylkynurenine + H2O <=> Formate + L-Kynurenine (R01959, EC 3.5.1.9). Catalysed by arylformamidase: STVA_53380, STVA_12320, STVA_20390.
  meso-Tartaric acid <=> 2-Hydroxy-3-oxosuccinate. meso-Tartaric acid + NAD+ <=> 2-Hydroxy-3-oxosuccinate + NADH + H+ (R02545, EC 1.1.1.93). Catalysed by tartrate dehydrogenase/decarboxylase / D-malate dehydrogenase: STVA_01760.
  (R,R)-Tartaric acid <=> 2-Hydroxy-3-oxosuccinate. (R,R)-Tartaric acid + NAD+ <=> 2-Hydroxy-3-oxosuccinate + NADH + H+ (R06180, EC 1.1.1.93). Catalysed by tartrate dehydrogenase/decarboxylase / D-malate dehydrogenase: STVA_01760.

[Compounds on the reference map, across all species]
Oxygen; CO2; Ammonia; Pyruvate; Acetyl-CoA; L-Glutamate; 2-Oxoglutarate; Hydrogen peroxide; Acetate; Oxaloacetate; Glycine; Succinate; Glyoxylate; Formate; L-Glutamine; L-Serine; Succinyl-CoA; Propanoyl-CoA; Glycerone phosphate; Butanoyl-CoA; (S)-Malate; Citrate; Glycolate; Hydroxypyruvate; 3-Phospho-D-glycerate; Oxalate; D-Glycerate; Glycolaldehyde; Isocitrate; Oxalyl-CoA; Acetoacetyl-CoA; cis-Aconitate; meso-Tartaric acid; 2-Phospho-D-glycerate; (S)-Methylmalonyl-CoA; Formyl-CoA; Crotonoyl-CoA; Pentanoyl-CoA; (R,R)-Tartaric acid; Dihydroxyfumarate; 2-Phosphoglycolate; 4-Hydroxy-2-oxoglutarate; 2-Hydroxy-3-oxopropanoate; D-Ribulose 1,5-bisphosphate; (R)-Methylmalonyl-CoA; Ethylene glycol; Mesaconate; 3-Ethylmalate; 3-Oxalomalate; 3-Propylmalate; Formyl phosphate; 2-Hydroxy-3-oxoadipate; 2-Hydroxy-3-oxosuccinate; trans-2,3-Epoxysuccinate; (R)-3-Hydroxybutanoyl-CoA; L-threo-3-Methylaspartate; L-Malyl-CoA; L-erythro-3-Methylmalyl-CoA; 2-Methylfumaryl-CoA; N-Formylderivatives; (2S)-Ethylmalonyl-CoA; (2S)-Methylsuccinyl-CoA; (2R)-Ethylmalonyl-CoA; D-Ribulose 1-phosphate

This pathway is Glyoxylate and dicarboxylate metabolism - Allostella vacuolata.
KEGG pathway svc00630
Class: Metabolism > Carbohydrate metabolism

[Modules complete in this genome]
  Propanoyl-CoA metabolism, propanoyl-CoA => succinyl-CoA (M00741)
  Glycine cleavage system (M00621)

[Related pathways]
  Glycolysis / Gluconeogenesis; Citrate cycle (TCA cycle); Pentose phosphate pathway; Ascorbate and aldarate metabolism; Fatty acid degradation; Purine metabolism; Alanine, aspartate and glutamate metabolism; Glycine, serine and threonine metabolism; Pyruvate metabolism; Carbon fixation by Calvin cycle; Vitamin B6 metabolism; Nitrogen metabolism
